UDP-alpha-D-xylose biosynthesis in Cnemophilus loriae

Class: Nucleotide-sugar biosynthesis. Proteins placed by automatic annotation (unreviewed entries).

Sub-pathway: UDP-alpha-D-xylose from UDP-alpha-D-glucuronate
Step 1 of 1: UDP-glucuronate decarboxylase (EC 4.1.1.35). Genes: Uxs1 (CNELOR_R11159, A0A7K8B9C1)
  UDP-alpha-D-glucuronate + H(+) = UDP-alpha-D-xylose + CO2 [RHEA:23916]
